5-methoxycarbonylmethyl-2-thiouridine-tRNA biosynthesis in Ogataea arabinofermentans

Class: tRNA modification. Proteins placed by automatic annotation (unreviewed entries).

Member: tRNA carboxymethyluridine synthase (EC 2.3.1.311). Genes: CANARDRAFT_201245 (A0A1E4SY51)
  uridine(34) in tRNA + acetyl-CoA + S-adenosyl-L-methionine + H2O = 5-(carboxymethyl)uridine(34) in tRNA + 5'-deoxyadenosine + L-methionine + CoA + 2 H(+) [RHEA:61020]
Other members. Genes: CANARDRAFT_176665 (A0A1E4SZA0), UBA4 (CANARDRAFT_28656, A0A1E4SZJ1), CANARDRAFT_28623 (A0A1E4SZJ7), NCS6 (CANARDRAFT_28349, A0A1E4T1E4), CANARDRAFT_27208 (A0A1E4T4Z7), URM1 (CANARDRAFT_27225, A0A1E4T505), CANARDRAFT_26545 (A0A1E4T5S7), CANARDRAFT_194619 (A0A1E4T785)
